Organism: Neorhodopirellula pilleata. Proteins placed by automatic annotation (unreviewed entries).

Sub-pathway: protein N(6)-(lipoyl)lysine from octanoyl-[acyl-carrier-protein]
Step 2 of 2: lipoyl synthase (EC 2.8.1.8). Genes: lipA (Pla100_48770, A0A5C5ZX68)
  [[Fe-S] cluster scaffold protein carrying a second [4Fe-4S](2+) cluster] + N(6)-octanoyl-L-lysyl-[protein] + 2 oxidized [2Fe-2S]-[ferredoxin] + 2 S-adenosyl-L-methionine + 4 H(+) = [[Fe-S] cluster scaffold protein] + N(6)-[(R)-dihydrolipoyl]-L-lysyl-[protein] + 4 Fe(3+) + 2 hydrogen sulfide + 2 5'-deoxyadenosine + 2 L-methionine + 2 reduced [2Fe-2S]-[ferredoxin] [RHEA:16585]

Pathway: protein lipoylation via endogenous pathway (protein modification) in Neorhodopirellula pilleata.
